L-serine biosynthesis in Anaerospora hongkongensis

Class: Amino-acid biosynthesis. Proteins placed by automatic annotation (unreviewed entries).

Sub-pathway: L-serine from 3-phospho-D-glycerate
Step 1 of 3: phosphoglycerate dehydrogenase (EC 1.1.1.95); 2-oxoglutarate reductase (EC 1.1.1.399). Genes: EV210_102393 (A0A4R1Q589)
  (2R)-3-phosphoglycerate + NAD(+) = 3-phosphooxypyruvate + NADH + H(+) [RHEA:12641]
  (R)-2-hydroxyglutarate + NAD(+) = 2-oxoglutarate + NADH + H(+) [RHEA:49612]
Step 2 of 3: phosphoserine transaminase (EC 2.6.1.52). Genes: serC (EV210_104129, A0A4R1PZ59)
  O-phospho-L-serine + 2-oxoglutarate = 3-phosphooxypyruvate + L-glutamate [RHEA:14329]
  4-(phosphooxy)-L-threonine + 2-oxoglutarate = (R)-3-hydroxy-2-oxo-4-phosphooxybutanoate + L-glutamate [RHEA:16573]
